Pentose and glucuronate interconversion in Micromonospora halophytica

Class: Carbohydrate metabolism. Proteins placed by automatic annotation (unreviewed entries).

Member: glucuronate isomerase (EC 5.3.1.12). Genes: GA0070560_104246 (A0A1C5HIM4)
  D-glucuronate = D-fructuronate [RHEA:13049]
